# Two-component system - Streptomyces cyaneochromogenes
KEGG pathway scya02020
Organism: Streptomyces cyaneochromogenes (Prokaryotes > Bacteria > Actinomycetota > Streptomyces)
Projected from a reference pathway through KEGG orthologs, so not all of it need apply to this organism.
Class: Environmental Information Processing > Signal transduction

Two-component signal transduction systems enable bacteria to sense, respond, and adapt to changes in their environment or in their intracellular state. Each two-component system consists of a sensor protein-histidine kinase (HK) and a response regulator (RR). In the prototypical two-component pathway, the sensor HK phosphorylates its own conserved His residue in response to a signal(s) in the environment. Subsequently, the phosphoryl group of HK is transferred onto a specific Asp residue on the RR. The activated RR can then effect changes in cellular physiology, often by regulating gene expression. Two-component pathways thus often enable cells to sense and respond to stimuli by inducing changes in transcription.

## Interactions and regulation (reference wiring, genes placed by orthology)
Key: -> activation, -| inhibition, => induced expression, =| repressed expression, --- binding, -+- dissociation, ..> indirect effect, -/- lost interaction, ... state change.
Orthophosphate is linked to EJ357_20965 [senX3] (relation type not given)
EJ357_20965 [senX3] -> EJ357_20960 [regX3]/EJ357_25505 [regX3] (phosphorylation)
EJ357_20960 [regX3]/EJ357_25505 [regX3] => pstS/EJ357_20510 [pstS]/EJ357_25450 [pstS]; EJ357_20965 [senX3]
Potassium cation -> EJ357_34515 [kdpD]
EJ357_34515 [kdpD] -> EJ357_34520 [kdpE] (phosphorylation)
EJ357_34520 [kdpE] => kdpA; kdpB; EJ357_07530 [kdpC]
EJ357_21975 [desK]/EJ357_41565 [desK] -> EJ357_13570 [desR] group (EJ357_13570 [desR], EJ357_21980 [desR], EJ357_39520 [desR], EJ357_41560 [desR]) (phosphorylation)
EJ357_21335 [mprB]/EJ357_26655 [mprB] -> EJ357_21330 [mprA]/EJ357_26650 [mprA] (phosphorylation)
EJ357_21330 [mprA]/EJ357_26650 [mprA] => EJ357_21320 [pepD]/EJ357_22800 [pepD]/EJ357_30375 [pepD]
CO is linked to EJ357_43590 [devS]/EJ357_44895 [devS] (relation type not given)
EJ357_43590 [devS]/EJ357_44895 [devS] -> EJ357_43745 [devR]/EJ357_44835 [devR] (phosphorylation)
Nitric oxide is linked to EJ357_43590 [devS]/EJ357_44895 [devS] (relation type not given)
EJ357_18120 [mtrB]/EJ357_24315 [mtrB]/EJ357_29065 [mtrB] -> EJ357_18125 [mtrA] (phosphorylation)
EJ357_18125 [mtrA] => dnaA
EJ357_32990 [glnD] -> EJ357_15200 [glnB]/EJ357_32985 [glnB]
EJ357_46335 [vanSAc] -> EJ357_46340 [vanRAc] (phosphorylation)
EJ357_46340 [vanRAc] => EJ357_13150 [vanJ]

## Genes
EJ357_06895: alkaline phosphatase [K01113; EC 3.1.3.1]
EJ357_12140: alkaline phosphatase [K01113; EC 3.1.3.1]
EJ357_13310: alkaline phosphatase [K01113; EC 3.1.3.1]
EJ357_15545: alkaline phosphatase [K01113; EC 3.1.3.1]
EJ357_20965: two-component sensor histidine kinase [K07768; EC 2.7.13.3]
EJ357_20960: response regulator transcription factor [K07776]
EJ357_25505: response regulator transcription factor [K07776]
EJ357_20510: hypothetical protein [K02040]
pstS (EJ357_21410): phosphate ABC transporter substrate-binding protein PstS [K02040]
EJ357_25450: phosphate ABC transporter substrate-binding protein [K02040]
whiG (EJ357_33110): RNA polymerase sigma factor WhiG [K02405]
EJ357_34515: sensor histidine kinase KdpD [K07646; EC 2.7.13.3]
EJ357_34520: response regulator [K07667]
kdpA (EJ357_07540): potassium-transporting ATPase subunit KdpA [K01546]
kdpB (EJ357_07535): K(+)-transporting ATPase subunit B [K01547; EC 7.2.2.6]
EJ357_07530: potassium-transporting ATPase subunit C [K01548]
EJ357_14550: tripartite tricarboxylate transporter permease [K07793]
EJ357_14545: tripartite tricarboxylate transporter TctB family protein [K07794]
EJ357_14540: tripartite tricarboxylate transporter substrate binding protein [K07795]
EJ357_11145: heme A synthase [K02259; EC 1.17.99.9]
EJ357_21335: HAMP domain-containing histidine kinase [K07653; EC 2.7.13.3]
EJ357_26655: HAMP domain-containing histidine kinase [K07653; EC 2.7.13.3]
EJ357_21330: response regulator transcription factor [K07669]
EJ357_26650: response regulator transcription factor [K07669]
EJ357_21320: trypsin-like serine protease [K08372; EC 3.4.21.-]
EJ357_22800: PDZ domain-containing protein [K08372; EC 3.4.21.-]
EJ357_30375: PDZ domain-containing protein [K08372; EC 3.4.21.-]
EJ357_18120: HAMP domain-containing protein [K07654; EC 2.7.13.3]
EJ357_24315: HAMP domain-containing histidine kinase [K07654; EC 2.7.13.3]
EJ357_29065: HAMP domain-containing histidine kinase [K07654; EC 2.7.13.3]
EJ357_18125: response regulator transcription factor [K07670]
dnaA (EJ357_23280): chromosomal replication initiator protein DnaA [K02313]
EJ357_46335: HAMP domain-containing histidine kinase [K18351; EC 2.7.13.3]
EJ357_46340: response regulator transcription factor [K18352]
EJ357_13150: hypothetical protein [K18353]
EJ357_11965: CoA ester lyase [K01644; EC 4.1.3.34]
EJ357_38665: CoA ester lyase [K01644; EC 4.1.3.34]
EJ357_17715: NAD-dependent malic enzyme [K00027; EC 1.1.1.38]
EJ357_31190: NADP-dependent malic enzyme [K00027; EC 1.1.1.38]
EJ357_37150: nucleotide sugar dehydrogenase [K00066; EC 1.1.1.132]
EJ357_39095: nitrate reductase subunit alpha [K00370; EC 1.7.5.1, 1.7.99.-]
narH (EJ357_39090): nitrate reductase subunit beta [K00371; EC 1.7.5.1, 1.7.99.-]
narI (EJ357_39080): respiratory nitrate reductase subunit gamma [K00374; EC 1.7.5.1, 1.7.99.-]
narJ (EJ357_39085): nitrate reductase molybdenum cofactor assembly chaperone [K00373]
EJ357_02105: response regulator transcription factor [K07689]
EJ357_21975: sensor histidine kinase [K07778; EC 2.7.13.3]
EJ357_41565: histidine kinase [K07778; EC 2.7.13.3]
EJ357_13570: response regulator transcription factor [K07693]
EJ357_21980: response regulator transcription factor [K07693]
EJ357_39520: response regulator transcription factor [K07693]
EJ357_41560: response regulator transcription factor [K07693]
EJ357_43590: GAF domain-containing protein [K07682; EC 2.7.13.3]
EJ357_44895: GAF domain-containing protein [K07682; EC 2.7.13.3]
EJ357_43745: response regulator transcription factor [K07695]
EJ357_44835: response regulator transcription factor [K07695]
EJ357_29600: hypothetical protein [K02651]
cpaB (EJ357_29550): Flp pilus assembly protein CpaB [K02279]
EJ357_29555: CobQ/CobB/MinD/ParA nucleotide binding domain-containing protein [K02282]
EJ357_25755: TadA family conjugal transfer-associated ATPase [K02283; EC 7.4.2.8]
EJ357_29570: CpaF family protein [K02283; EC 7.4.2.8]
EJ357_25760: hypothetical protein [K12510]
EJ357_29575: hypothetical protein [K12510]
EJ357_25765: hypothetical protein [K12511]
EJ357_29580: type II secretion system F family protein [K12511]
EJ357_32990: [protein-PII] uridylyltransferase [K00990; EC 2.7.7.59]
EJ357_15200: P-II family nitrogen regulator [K04751]
EJ357_32985: P-II family nitrogen regulator [K04751]
EJ357_08930: glutamine synthetase [K01915; EC 6.3.1.2]
glnA (EJ357_12920): type I glutamate--ammonia ligase [K01915; EC 6.3.1.2]
EJ357_12975: glutamine synthetase [K01915; EC 6.3.1.2]
glnA (EJ357_13110): type I glutamate--ammonia ligase [K01915; EC 6.3.1.2]
EJ357_37700: glutamine synthetase [K01915; EC 6.3.1.2]
EJ357_40795: glutamine synthetase [K01915; EC 6.3.1.2]
EJ357_05930: thiolase family protein [K00626; EC 2.3.1.9]
EJ357_18600: acetyl-CoA C-acetyltransferase [K00626; EC 2.3.1.9]
EJ357_31730: acetyl-CoA C-acetyltransferase [K00626; EC 2.3.1.9]
EJ357_40385: acetyl-CoA C-acetyltransferase [K00626; EC 2.3.1.9]
EJ357_44130: thiolase domain-containing protein [K00626; EC 2.3.1.9]
EJ357_06230: cation:dicarboxylase symporter family transporter [K11103]
EJ357_31995: cation:dicarboxylase symporter family transporter [K11103]
EJ357_37450: hydrogenase expression protein HypE [K06282; EC 1.12.99.6]
EJ357_37455: hydrogenase [K06281; EC 1.12.99.6]
EJ357_25680: Crp/Fnr family transcriptional regulator [K10914]
EJ357_43120: glutaminase [K01425; EC 3.5.1.2]
EJ357_22995: cytochrome ubiquinol oxidase subunit I [K00425; EC 7.1.1.7]
cydB (EJ357_22990): cytochrome d ubiquinol oxidase subunit II [K00426; EC 7.1.1.7]
EJ357_23060: low molecular weight phosphotyrosine protein phosphatase [K25307; EC 3.1.3.48]
EJ357_31555: protein-tyrosine-phosphatase [K25307; EC 3.1.3.48]
EJ357_39720: UDP-N-acetylglucosamine 2-epimerase (non-hydrolyzing) [K01791; EC 5.1.3.14]
EJ357_10835: twin-arginine translocation signal domain-containing protein [K01051; EC 3.1.1.11]
EJ357_03245: glycosyl hydrolase family 5 [K01179; EC 3.2.1.4]
EJ357_08025: endoglucanase [K01179; EC 3.2.1.4]
EJ357_17105: endoglucanase [K01179; EC 3.2.1.4]
EJ357_20285: endoglucanase [K01179; EC 3.2.1.4]
EJ357_41595: glycoside hydrolase [K01179; EC 3.2.1.4]
EJ357_45595: endoglucanase [K01179; EC 3.2.1.4]
EJ357_45620: cellulase [K01179; EC 3.2.1.4]
EJ357_39175: cellulose 1,4-beta-cellobiosidase [K19668; EC 3.2.1.91]
EJ357_42500: acetyl-CoA C-acyltransferase [K00626; EC 2.3.1.9]

## Compounds on the reference map, across all species
Oxygen; Orthophosphate; L-Glutamate; D-Glucose; Manganese; Oxaloacetate; Zinc cation; Succinate; L-Aspartate; L-Glutamine; Copper; Nitrite; D-Glucose 6-phosphate; Fumarate; (S)-Malate; Citrate; Acetoacetate; CO; Potassium cation; Nitrate; Hydrogen; Nickel; Magnesium cation; Ubiquinone; Nitric oxide; L-Noradrenaline; Nitrogen; L-Adrenaline; Menaquinone; L-Fucose; Trimethylamine N-oxide; Bacitracin; Tetrathionate; (3R)-3-Hydroxydodecanoyl-[acyl-carrier protein]; 2-Demethylmenaquinone; Fe-enterobactin; Vancomycin; Lead; Polymyxin B; N-(3-(S)-Hydroxybutyryl)homoserine lactone; 3-Hydroxy-palmitic acid methyl ester; Ramoplanin A2; Colistin sulfate; Fe3+; AI-2; 3',5'-Cyclic diGMP; CAI-1; 12-Methyltetradecanoic acid; cis-11-Methyl-2-dodecenoic acid; AIP-1; CSP; AIP-2; AIP-3; AIP-4; AgrD1 peptide

## Related pathways
Oxidative phosphorylation; Peptidoglycan biosynthesis; Nitrogen metabolism; Flagellar assembly; Bacterial secretion system
